Lipoprotein biosynthesis (diacylglyceryl transfer) in Salinibacillus kushneri

Class: Protein modification. Proteins placed by automatic annotation (unreviewed entries).

Member: phosphatidylglycerol--prolipoprotein diacylglyceryl transferase (EC 2.5.1.145). Genes: lgt (SAMN05421676_101230, A0A1H9YMZ6)
  L-cysteinyl-[prolipoprotein] + a 1,2-diacyl-sn-glycero-3-phospho-(1'-sn-glycerol) = an S-1,2-diacyl-sn-glyceryl-L-cysteinyl-[prolipoprotein] + sn-glycerol 1-phosphate + H(+) [RHEA:56712]
